S-adenosylmethioninamine biosynthesis in Anabarilius grahami

Class: Amine and polyamine biosynthesis. Proteins placed by automatic annotation (unreviewed entries).

Sub-pathway: S-adenosylmethioninamine from S-adenosyl-L-methionine
Step 1 of 1: adenosylmethionine decarboxylase (EC 4.1.1.50). Genes: DPX16_14145 (A0A3N0XKT8)
  S-adenosyl-L-methionine + H(+) = S-adenosyl 3-(methylsulfanyl)propylamine + CO2 [RHEA:15981]
